N-Glycan biosynthesis - Trachymyrmex septentrionalis
KEGG pathway tsep00510
Organism: Trachymyrmex septentrionalis (Eukaryotes > Animals > Insects > Hymenoptera)
Genes are placed on KEGG's reference pathway by orthology. The organism may not use every step.
Only part of this genome's gene assignments is listed here.
Class: Metabolism > Glycan biosynthesis and metabolism

N-glycans or asparagine-linked glycans are major constituents of glycoproteins in eukaryotes. N-glycans are covalently attached to asparagine with the consensus sequence of Asn-X-Ser/Thr by an N-glycosidic bond, GlcNAc b1- Asn. Biosynthesis of N-glycans begins on the cytoplasmic face of the ER membrane with the transferase reaction of UDP-GlcNAc and the lipid-like precursor P-Dol (dolichol phosphate) to generate GlcNAc a1- PP-Dol. After sequential addition of monosaccharides by ALG glycosyltransferases, the N-glycan precursor is attached by the OST (oligosaccharyltransferase) complex to the polypeptide chain that is being synthesized and translocated through the ER membrane. The protein-bound N-glycan precursor is subsequently trimmed, extended, and modified in the ER and Golgi by a complex series of reactions catalyzed by membrane-bound glycosidases and glycosyltransferases. N-glycans thus synthesized are classified into three types: high-mannose type, complex type, and hybrid type. Defects in N-glycan biosynthesis lead to a variety of human diseases known as congenital disorders of glycosylation.

N-glycan precursor trimming (module M00073, complete in this genome):
Step 1: (Glc)3 (GlcNAc)2 (Man)9 (Asn)1 => (Glc)2 (GlcNAc)2 (Man)9 (Asn)1. H2O + G00009 <=> beta-D-Glucose + G00171 (R05979, EC 3.2.1.106). Catalysed by mannosyl-oligosaccharide glucosidase: GCS1 (108751732).
Step 2: (Glc)2 (GlcNAc)2 (Man)9 (Asn)1 => (Glc)1 (GlcNAc)2 (Man)9 (Asn)1. H2O + G00171 <=> D-Glucose + G00010 (R05980, EC 3.2.1.207). Catalysed by mannosyl-oligosaccharide alpha-1,3-glucosidase: GCS2alpha (108752058).
Step 3: (Glc)1 (GlcNAc)2 (Man)9 (Asn)1 => (GlcNAc)2 (Man)9 (Asn)1. H2O + G00010 <=> D-Glucose + G00011 (R05981, EC 3.2.1.207). Catalysed by mannosyl-oligosaccharide alpha-1,3-glucosidase: GCS2alpha.
Step 4: (GlcNAc)2 (Man)9 (Asn)1 => (GlcNAc)2 (Man)8 (Asn)1. H2O + G00011 <=> D-Mannose + G10694 (R06722, EC 3.2.1.209). Catalysed by endoplasmic reticulum Man9GlcNAc2 1,2-alpha-mannosidase: alpha-Man-Ib (108754408).
Step 5: (GlcNAc)2 (Man)8 (Asn)1 => (GlcNAc)2 (Man)5 (Asn)1. G10694 + 3 H2O <=> G00012 + 3 D-Mannose (R12479, EC 3.2.1.113). Catalysed by mannosyl-oligosaccharide alpha-1,2-mannosidase: alpha-Man-Ia (108753888).

N-glycan precursor biosynthesis (module M00055, partly present):
Step 1: Dolichyl phosphate => N-Acetyl-D-glucosaminyldiphosphodolichol. UDP-N-acetyl-alpha-D-glucosamine + Dolichyl phosphate <=> UMP + N-Acetyl-D-glucosaminyldiphosphodolichol (R05969, EC 2.7.8.15). Catalysed by UDP-N-acetylglucosamine--dolichyl-phosphate N-acetylglucosaminephosphotransferase: Alg7 (108749421).
Step 2: N-Acetyl-D-glucosaminyldiphosphodolichol => N,N'-Chitobiosyldiphosphodolichol. UDP-N-acetyl-D-glucosamine + N-Acetyl-D-glucosaminyldiphosphodolichol <=> UDP + N,N'-Chitobiosyldiphosphodolichol (R05970, EC 2.4.1.141). Catalysed by beta-1,4-N-acetylglucosaminyltransferase: Alg13 (108757277).
Step 3: N,N'-Chitobiosyldiphosphodolichol => (GlcNAc)2 (Man)1 (PP-Dol)1. GDP-D-mannose + N,N'-Chitobiosyldiphosphodolichol <=> GDP + G00003 (R05972, EC 2.4.1.142). Catalysed by beta-1,4-mannosyltransferase: Alg1 (108755584).
Step 4: (GlcNAc)2 (Man)1 (PP-Dol)1 => (GlcNAc)2 (Man)2 (PP-Dol)1. GDP-D-mannose + G00003 <=> GDP + G00004 (R05973, EC 2.4.1.132). Catalysed by alpha-1,3/alpha-1,6-mannosyltransferase: Alg2 (108754216).
Step 5: (GlcNAc)2 (Man)2 (PP-Dol)1 => (GlcNAc)2 (Man)3 (PP-Dol)1. GDP-D-mannose + G00004 <=> GDP + G00005 (R06238, EC 2.4.1.257). Catalysed by alpha-1,3/alpha-1,6-mannosyltransferase: Alg2.
Step 6: (GlcNAc)2 (Man)3 (PP-Dol)1 => (GlcNAc)2 (Man)4 (PP-Dol)1. G00005 + GDP-D-mannose <=> G10526 + GDP (R06127, EC 2.4.1.131). Catalysed by alpha-1,2-mannosyltransferase: Alg11 (108750752).
Step 7: (GlcNAc)2 (Man)4 (PP-Dol)1 => (GlcNAc)2 (Man)5 (PP-Dol)1. G10526 + GDP-D-mannose <=> G00006 + GDP (R06128, EC 2.4.1.131). Catalysed by alpha-1,2-mannosyltransferase: Alg11.
Step 8: (GlcNAc)2 (Man)5 (PP-Dol)1 => (GlcNAc)2 (Man)6 (PP-Dol)1. Dolichyl phosphate D-mannose + G00006 <=> Dolichyl phosphate + G10595 (R06258, EC 2.4.1.258). Catalysed by alpha-1,3-mannosyltransferase: Alg3 (108750292).
Step 9: (GlcNAc)2 (Man)6 (PP-Dol)1 => (GlcNAc)2 (Man)7 (PP-Dol)1. Dolichyl phosphate D-mannose + G10595 <=> Dolichyl phosphate + G10596 (R06259, EC 2.4.1.259). Catalysed by alpha-1,2-mannosyltransferase: Alg9 (108754389).
Step 10: (GlcNAc)2 (Man)7 (PP-Dol)1 => (GlcNAc)2 (Man)8 (PP-Dol)1. Dolichyl phosphate D-mannose + G10596 <=> Dolichyl phosphate + G10597 (R06260, EC 2.4.1.260). Catalysed by alpha-1,6-mannosyltransferase: Alg12 (108747587).
Step 11: (GlcNAc)2 (Man)8 (PP-Dol)1 => (GlcNAc)2 (Man)9 (PP-Dol)1. Dolichyl phosphate D-mannose + G10597 <=> Dolichyl phosphate + G00007 (R06261, EC 2.4.1.261). Catalysed by alpha-1,2-mannosyltransferase: Alg9.
Step 12: From the substrate of step 1: Dolichyl phosphate => Dolichyl beta-D-glucosyl phosphate. UDP-glucose + Dolichyl phosphate <=> UDP + Dolichyl beta-D-glucosyl phosphate (R01005, EC 2.4.1.117). Catalysed by dolichyl-phosphate beta-glucosyltransferase: wol (108749389).
Step 13: Dolichyl beta-D-glucosyl phosphate + (GlcNAc)2 (Man)9 (PP-Dol)1 => (Glc)1 (GlcNAc)2 (Man)9 (PP-Dol)1. Dolichyl D-glucosyl phosphate + G00007 <=> Dolichyl phosphate + G10598 (R06262, EC 2.4.1.267). Catalysed by alpha-1,3-glucosyltransferase: 108745798.
Step 14: (Glc)1 (GlcNAc)2 (Man)9 (PP-Dol)1 => (Glc)2 (GlcNAc)2 (Man)9 (PP-Dol)1. Dolichyl D-glucosyl phosphate + G10598 <=> Dolichyl phosphate + G10599 (R06263, EC 2.4.1.265). Catalysed by alpha-1,3-glucosyltransferase: xit (108750358).
Step 15: (Glc)2 (GlcNAc)2 (Man)9 (PP-Dol)1 => (Glc)3 (GlcNAc)2 (Man)9 (PP-Dol)1. Dolichyl D-glucosyl phosphate + G10599 <=> Dolichyl phosphate + G00008 (R06264, EC 2.4.1.256). Catalysed by alpha-1,2-glucosyltransferase: Alg10 (108749971).

N-glycan biosynthesis, complex type (module M00075, partly present):
Step 1: (GlcNAc)3 (Man)5 (Asn)1 => (GlcNAc)3 (Man)3 (Asn)1. G00013 + 2 H2O <=> G00014 + 2 alpha-D-Mannose (R05984, EC 3.2.1.114). Catalysed by alpha-mannosidase II: alpha-Man-IIa (108754321).
Step 2: (GlcNAc)3 (Man)3 (Asn)1 => (GlcNAc)4 (Man)3 (Asn)1. UDP-N-acetyl-D-glucosamine + G00014 <=> UDP + G00015 (R05985, EC 2.4.1.143). Catalysed by alpha-1,6-mannosyl-glycoprotein beta-1,2-N-acetylglucosaminyltransferase: Mgat2 (108757132).
Step 3: (GlcNAc)4 (Man)3 (Asn)1 => (GlcNAc)5 (Man)3 (Asn)1. UDP-N-acetyl-D-glucosamine + G00015 <=> UDP + G00019 (R05986, EC 2.4.1.144). Catalysed by beta-1,4-mannosyl-glycoprotein beta-1,4-N-acetylglucosaminyltransferase: Mgat3 (108749422).
Step 4: From the product of step 2: (GlcNAc)4 (Man)3 (Asn)1 => (GlcNAc)5 (Man)3 (Asn)1. UDP-N-acetyl-D-glucosamine + G00015 <=> UDP + G00020 (R05987, EC 2.4.1.145). Catalysed by alpha-1,3-mannosylglycoprotein beta-1,4-N-acetylglucosaminyltransferase A/B: Mgat4a (108748860).
Step 5: (GlcNAc)5 (Man)3 (Asn)1 => (GlcNAc)6 (Man)3 (Asn)1. Reaction R05991.
Step 6: (GlcNAc)6 (Man)3 (Asn)1 => (GlcNAc)7 (Man)3 (Asn)1. Reaction R05992.
Step 7: From the product of step 2: (GlcNAc)4 (Man)3 (Asn)1 => Core fucose. GDP-L-fucose + G00015 <=> GDP + Core fucose (R05988, EC 2.4.1.68). Catalysed by glycoprotein 6-alpha-L-fucosyltransferase: FucT6 (108752853).
Step 8: Core fucose => (Gal)2 (GlcNAc)4 (LFuc)1 (Man)3 (Asn)1. Reaction R05989.
Step 9: (Gal)2 (GlcNAc)4 (LFuc)1 (Man)3 (Asn)1 => DS 3. Reaction R05990.

Further reactions:
(Glc)3 (GlcNAc)2 (Man)9 (PP-Dol)1 + Protein asparagine => Dolichyl diphosphate + (Glc)3 (GlcNAc)2 (Man)9 (Asn)1. Protein asparagine + G00008 <=> Dolichyl diphosphate + G00009 (R05976, EC 2.4.99.18). Catalysed by dolichyl-diphosphooligosaccharide---protein glycosyltransferase subunit 4: 108746484; dolichyl-diphosphooligosaccharide---protein glycosyltransferase: Stt3B (108750607), Stt3A (108753656); dolichyl-diphosphooligosaccharide---protein glycosyltransferase subunit 1 (ribophorin I): Rpn1 (108754414); dolichyl-diphosphooligosaccharide---protein glycosyltransferase subunit 2 (ribophorin II): OstDelta (108754707); dolichyl-diphosphooligosaccharide---protein glycosyltransferase subunit DAD1/OST2: Dad1 (108754682); dolichyl-diphosphooligosaccharide---protein glycosyltransferase subunit DDOST/WBP1: Ost48 (108746688); dolichyl-diphosphooligosaccharide---protein glycosyltransferase subunit MAGT1/TUSC3: Ostgamma (108747706); oligosaccharyltransferase complex subunit OSTC: 108753544; transmembrane protein 258: kud (108748966); dolichyl-diphosphooligosaccharide--protein glycosyltransferase subunit KCP2: 108749749.
Dolichol => Dolichyl phosphate. CTP + Dolichol <=> CDP + Dolichyl phosphate (R01018, EC 2.7.1.108). Catalysed by dolichol kinase: Dolk (108745334).
GDP-mannose + Dolichyl phosphate => Dolichyl phosphate D-mannose. GDP-mannose + Dolichyl phosphate <=> GDP + Dolichyl phosphate D-mannose (R01009, EC 2.4.1.83). Catalysed by dolichol-phosphate mannosyltransferase: Dpm1 (108753805); dolichol-phosphate mannosyltransferase subunit 3: Dpm3 (108746008).
(GlcNAc)2 (Man)5 (Asn)1 => (GlcNAc)3 (Man)5 (Asn)1. UDP-N-acetyl-D-glucosamine + G00012 <=> UDP + G00013 (R05983, EC 2.4.1.101). Catalysed by alpha-1,3-mannosyl-glycoprotein beta-1,2-N-acetylglucosaminyltransferase: Mgat1 (108756696).
Dolichyl diphosphate => Dolichyl phosphate. Dolichyl diphosphate + H2O <=> Dolichyl phosphate + Orthophosphate (R01004, EC 3.6.1.43). Catalysed by dolichyldiphosphatase: 108747468.
Polyprenol => Dolichol. Dolichol + NADP+ <=> Polyprenol + NADPH + H+ (R12299, EC 1.3.1.94). Catalysed by 3-oxo-5-alpha-steroid 4-dehydrogenase 3 / polyprenol reductase: 108747708.
ditrans,polycis-Polyprenal => Dolichal. Dolichal + NADP+ <=> ditrans,polycis-Polyprenal + NADPH + H+ (R13444, EC 1.3.1.94). Catalysed by 3-oxo-5-alpha-steroid 4-dehydrogenase 3 / polyprenol reductase: 108747708.

Interactions and regulation (reference wiring, genes placed by orthology):
Key: -> activation, -| inhibition, => induced expression, =| repressed expression, --- binding, -+- dissociation, ..> indirect effect, -/- lost interaction, ... state change.
alpha-Man-Ib is linked to alpha-Man-Ia (relation type not given)
alpha-Man-Ia is linked to Mgat1 (relation type not given)

Modules complete in this genome:
N-glycosylation by oligosaccharyltransferase (M00072)
N-glycan precursor trimming (M00073)
